# Tyrosine metabolism - Candidatus Vallotia laricis
KEGG pathway vla00350
Organism: Candidatus Vallotia laricis (Prokaryotes > Bacteria > Betaproteobacteria > Vallotiella)
The steps and any description are KEGG's general ones. This genome's genes are matched to them by orthology.
Class: Metabolism > Amino acid metabolism

[Reactions]
* L-Tyrosine <=> 3-(4-Hydroxyphenyl)pyruvate. L-Tyrosine + 2-Oxoglutarate <=> 3-(4-Hydroxyphenyl)pyruvate + L-Glutamate (R00734, EC 2.6.1.57, 2.6.1.9). Catalysed by histidinol-phosphate aminotransferase: hisC2 (GKR41_00099); aromatic-amino-acid transaminase: GKR41_p00009.
